MapMan bin: Phytohormone action > auxin > transport > polar auxin transport > regulatory kinase (PINOID)
Species: Triticum turgidum
Database: MapMan bin assignment (PLAZA 5.0)
Identifier: 11.2.4.1.2
Parent bin: Phytohormone action > auxin > transport > polar auxin transport

Genes assigned to this bin (5):
TRITD3Av1G045160 TRITD3Bv1G053270 TRITD5Av1G016030 TRITD5Av1G199020 TRITD5Bv1G015430
